A KEGG organism pathway
Organism: Streptomyces chromofuscus (Prokaryotes > Bacteria > Actinomycetota > Streptomyces)
Projected from a reference pathway through KEGG orthologs, so not all of it need apply to this organism.

## Reaction sequence 1
1) D-Glyceraldehyde 3-phosphate + Pyruvate <=> 1-Deoxy-D-xylulose 5-phosphate. Pyruvate + D-Glyceraldehyde 3-phosphate <=> 1-Deoxy-D-xylulose 5-phosphate + CO2 (R05636, EC 2.2.1.7). Catalysed by 1-deoxy-D-xylulose-5-phosphate synthase: IPT68_28220, IPT68_31740.
2) 1-Deoxy-D-xylulose 5-phosphate => 2-C-Methyl-D-erythritol 4-phosphate. 2-C-Methyl-D-erythritol 4-phosphate + NADP+ <=> 1-Deoxy-D-xylulose 5-phosphate + NADPH + H+ (R05688, EC 1.1.1.267). Catalysed by 1-deoxy-D-xylulose-5-phosphate reductoisomerase: IPT68_27020.
3) 2-C-Methyl-D-erythritol 4-phosphate => 4-(Cytidine 5'-diphospho)-2-C-methyl-D-erythritol. 2-C-Methyl-D-erythritol 4-phosphate + CTP <=> 4-(Cytidine 5'-diphospho)-2-C-methyl-D-erythritol + Diphosphate (R05633, EC 2.7.7.60). Catalysed by 2-C-methyl-D-erythritol 4-phosphate cytidylyltransferase: IPT68_16680.
4) 4-(Cytidine 5'-diphospho)-2-C-methyl-D-erythritol => 2-Phospho-4-(cytidine 5'-diphospho)-2-C-methyl-D-erythritol. 4-(Cytidine 5'-diphospho)-2-C-methyl-D-erythritol + ATP <=> 2-Phospho-4-(cytidine 5'-diphospho)-2-C-methyl-D-erythritol + ADP (R05634, EC 2.7.1.148). Catalysed by 4-diphosphocytidyl-2-C-methyl-D-erythritol kinase: IPT68_15290.
5) 2-Phospho-4-(cytidine 5'-diphospho)-2-C-methyl-D-erythritol => 2-C-Methyl-D-erythritol 2,4-cyclodiphosphate. 2-Phospho-4-(cytidine 5'-diphospho)-2-C-methyl-D-erythritol <=> 2-C-Methyl-D-erythritol 2,4-cyclodiphosphate + CMP (R05637, EC 4.6.1.12). Catalysed by 2-C-methyl-D-erythritol 2,4-cyclodiphosphate synthase: IPT68_16675.
6) 2-C-Methyl-D-erythritol 2,4-cyclodiphosphate => 1-Hydroxy-2-methyl-2-butenyl 4-diphosphate. 2-C-Methyl-D-erythritol 2,4-cyclodiphosphate + 2 Reduced ferredoxin <=> 1-Hydroxy-2-methyl-2-butenyl 4-diphosphate + H2O + 2 Oxidized ferredoxin (R08689, EC 1.17.7.1). Catalysed by (E)-4-hydroxy-3-methylbut-2-enyl-diphosphate synthase: ispG (IPT68_27030), ispG (IPT68_31735). Alternatively: 1-Hydroxy-2-methyl-2-butenyl 4-diphosphate + H2O + Oxidized flavodoxin <=> 2-C-Methyl-D-erythritol 2,4-cyclodiphosphate + Reduced flavodoxin (R10859, EC 1.17.7.3). Catalysed by (E)-4-hydroxy-3-methylbut-2-enyl-diphosphate synthase: ispG.
7) 1-Hydroxy-2-methyl-2-butenyl 4-diphosphate => Isopentenyl diphosphate. 1-Hydroxy-2-methyl-2-butenyl 4-diphosphate + 2 Reduced ferredoxin + 2 H+ <=> Isopentenyl diphosphate + 2 Oxidized ferredoxin + H2O (R05884, EC 1.17.7.4). Catalysed by 4-hydroxy-3-methylbut-2-en-1-yl diphosphate reductase: IPT68_23295.
8) Isopentenyl diphosphate <=> Dimethylallyl diphosphate (R01123, EC 5.3.3.2). Catalysed by isopentenyl-diphosphate Delta-isomerase: idi (IPT68_31650).

## Reaction sequence 2
1) Dimethylallyl diphosphate + Isopentenyl diphosphate => Geranyl diphosphate. Dimethylallyl diphosphate + Isopentenyl diphosphate <=> Diphosphate + Geranyl diphosphate (R01658, EC 2.5.1.1). Catalysed by geranylgeranyl diphosphate synthase, type I: IPT68_24235, IPT68_31715, IPT68_11650.
2) Geranyl diphosphate + Isopentenyl diphosphate => trans,trans-Farnesyl diphosphate. Geranyl diphosphate + Isopentenyl diphosphate <=> Diphosphate + trans,trans-Farnesyl diphosphate (R02003, EC 2.5.1.10). Catalysed by geranylgeranyl diphosphate synthase, type I: IPT68_24235, IPT68_31715, IPT68_11650.
3) trans,trans-Farnesyl diphosphate + Isopentenyl diphosphate => Geranylgeranyl diphosphate. trans,trans-Farnesyl diphosphate + Isopentenyl diphosphate <=> Diphosphate + Geranylgeranyl diphosphate (R02061, EC 2.5.1.29). Catalysed by geranylgeranyl diphosphate synthase, type I: IPT68_24235, IPT68_31715, IPT68_11650.

## Further reactions
* Acetyl-CoA <=> Acetoacetyl-CoA. 2 Acetyl-CoA <=> CoA + Acetoacetyl-CoA (R00238, EC 2.3.1.9). Catalysed by acetyl-CoA C-acetyltransferase: IPT68_25590, IPT68_31555, IPT68_14945.
* trans-Anhydromevalonate 5-phosphate => Isopentenyl phosphate. trans-Anhydromevalonate 5-phosphate <=> Isopentenyl phosphate + CO2 (R12895, EC 4.1.1.126). Catalysed by flavin prenyltransferase: IPT68_20880.
* Geranyl diphosphate + Isopentenyl diphosphate => 2-cis,6-trans-Farnesyl diphosphate. Geranyl diphosphate + Isopentenyl diphosphate <=> 2-cis,6-trans-Farnesyl diphosphate + Diphosphate (R08528, EC 2.5.1.68). Catalysed by short-chain Z-isoprenyl diphosphate synthase: IPT68_23185.
* 1-Hydroxy-2-methyl-2-butenyl 4-diphosphate => Dimethylallyl diphosphate. Dimethylallyl diphosphate + 2 Oxidized ferredoxin + H2O <=> 1-Hydroxy-2-methyl-2-butenyl 4-diphosphate + 2 Reduced ferredoxin + 2 H+ (R08210, EC 1.17.7.4). Catalysed by 4-hydroxy-3-methylbut-2-en-1-yl diphosphate reductase: IPT68_23295.
* trans,trans-Farnesyl diphosphate => di-trans,poly-cis-Undecaprenyl diphosphate. trans,trans-Farnesyl diphosphate + 8 Isopentenyl diphosphate <=> di-trans,poly-cis-Undecaprenyl diphosphate + 8 Diphosphate (R06447, EC 2.5.1.31). Catalysed by undecaprenyl diphosphate synthase: IPT68_12070.

## Compounds on the reference map, across all species
Pyruvate; Acetyl-CoA; D-Glyceraldehyde 3-phosphate; Isopentenyl diphosphate; Dimethylallyl diphosphate; Acetoacetyl-CoA; Geranyl diphosphate; Geranylgeranyl diphosphate; (S)-3-Hydroxy-3-methylglutaryl-CoA; (R)-Mevalonate; trans,trans-Farnesyl diphosphate; (R)-5-Phosphomevalonate; (2E,6E)-Farnesol; (R)-5-Diphosphomevalonate; all-trans-Hexaprenyl diphosphate; cis-1,4-Polyisoprene; 2-trans,6-trans-Farnesal; all-trans-Nonaprenyl diphosphate; all-trans-Octaprenyl diphosphate; all-trans-Heptaprenyl diphosphate; Protein C-terminal S-farnesyl-L-cysteine; di-trans,poly-cis-Undecaprenyl diphosphate; Protein C-terminal S-farnesyl-L-cysteine methyl ester; Phytyl diphosphate; ditrans,polycis-Polyprenyl diphosphate; Polyprenol; 2-C-Methyl-D-erythritol 4-phosphate; 4-(Cytidine 5'-diphospho)-2-C-methyl-D-erythritol; 2-Phospho-4-(cytidine 5'-diphospho)-2-C-methyl-D-erythritol; 1-Deoxy-D-xylulose 5-phosphate; 2-C-Methyl-D-erythritol 2,4-cyclodiphosphate; 1-Hydroxy-2-methyl-2-butenyl 4-diphosphate; Isoprene; 2-cis,6-trans-Farnesyl diphosphate; all-trans-Decaprenyl diphosphate; trans,octacis-Decaprenyl diphosphate; Farnesylcysteine; 2-cis,6-cis-Farnesyl diphosphate; tritrans,heptacis-Undecaprenyl diphosphate; trans,polycis-Polyprenyl diphosphate; S-Farnesyl protein; trans,trans-Farnesyl phosphate; Isopentenyl phosphate; (R)-Mevalonate 3-phosphate; (R)-Mevalonate 3,5-bisphosphate; trans-Anhydromevalonate 5-phosphate

The pathway described above: Terpenoid backbone biosynthesis - Streptomyces chromofuscus
KEGG pathway schf00900
Class: Metabolism > Metabolism of terpenoids and polyketides

Terpenoids, also known as isoprenoids, are a large class of natural products consisting of isoprene (C5) units. There are two biosynthetic pathways, the mevalonate pathway and the non-mevalonate pathway or the MEP/DOXP pathway, for the terpenoid building blocks: isopentenyl diphosphate (IPP) and dimethylallyl diphosphate (DMAPP). The action of prenyltransferases then generates higher-order building blocks: geranyl diphosphate (GPP), farsenyl diphosphate (FPP), and geranylgeranyl diphosphate (GGPP), which are the precursors of monoterpenoids (C10), sesquiterpenoids (C15), and diterpenoids (C20), respectively. Condensation of these building blocks gives rise to the precursors of sterols (C30) and carotenoids (C40). The MEP/DOXP pathway is absent in higher animals and fungi, but in green plants the MEP/DOXP and mevalonate pathways co-exist in separate cellular compartments. The MEP/DOXP pathway, operating in the plastids, is responsible for the formation of essential oil monoterpenes and linalyl acetate, some sesquiterpenes, diterpenes, and carotenoids and phytol. The mevalonate pathway, operating in the cytosol, gives rise to triterpenes, sterols, and most sesquiterpenes.

## Modules complete in this genome
* C10-C20 isoprenoid biosynthesis, bacteria (M00364)
* C10-C20 isoprenoid biosynthesis, archaea (M00365)
* C5 isoprenoid biosynthesis, non-mevalonate pathway (M00096)

## Related pathways
* Glycolysis / Gluconeogenesis; Ubiquinone and other terpenoid-quinone biosynthesis; Cysteine and methionine metabolism; Carotenoid biosynthesis; Sesquiterpenoid and triterpenoid biosynthesis
